Organism: Carpinus fangiana. Proteins placed by automatic annotation (unreviewed entries).

Member: gluconokinase (EC 2.7.1.12). Genes: FH972_022270 (A0A5N6KS44)
  D-gluconate + ATP = 6-phospho-D-gluconate + ADP + H(+) [RHEA:19433]

Pathway: D-gluconate degradation (carbohydrate acid metabolism) in Carpinus fangiana.
